MapMan bin: RNA processing > pre-mRNA splicing > spliceosome-associated non-snRNP MOS4-associated complex (MAC) > recruitment to spliceosome
Species: Zea mays
Database: MapMan bin assignment (PLAZA 5.0)
Identifier: 16.2.5.3
Parent bin: RNA processing > pre-mRNA splicing > spliceosome-associated non-snRNP MOS4-associated complex (MAC)
Child terms with annotated genes: RNA processing > pre-mRNA splicing > spliceosome-associated non-snRNP MOS4-associated complex (MAC) > recruitment to spliceosome > arginine methyltransferase (PRMT5/CAU1) (2)

RNA processing > pre-mRNA splicing > spliceosome-associated non-snRNP MOS4-associated complex (MAC) > recruitment to spliceosome > arginine methyltransferase (PRMT5/CAU1) (2):
- LOC100273548 (uncharacterized LOC100273548)
- LOC100383756 (Protein arginine N-methyltransferase 1.5)
